Selenocompound metabolism - Novosphingobium rhizosphaerae
KEGG pathway nrz00450
Organism: Novosphingobium rhizosphaerae (Prokaryotes > Bacteria > Alphaproteobacteria > Novosphingobium)
The steps and any description are KEGG's general ones. This genome's genes are matched to them by orthology.
Only part of this genome's gene assignments is listed here.
Class: Metabolism > Metabolism of other amino acids

## Reactions
  Selenate => Adenylyl selenate. ATP + Selenate <=> Diphosphate + Adenylyl selenate (R04929, EC 2.7.7.4). Catalysed by bifunctional enzyme CysN/CysC: cysN (R9J51_17230); sulfate adenylyltransferase subunit 2: cysD (R9J51_17235).
  L-Selenocystathionine => Selenohomocysteine. L-Selenocystathionine + H2O <=> Selenohomocysteine + Ammonia + Pyruvate (R04941, EC 4.4.1.13). Catalysed by cysteine-S-conjugate beta-lyase: metC (R9J51_18165).
